# Cell cycle organisation > cell cycle control > cyclin-dependent regulation > cyclin activities > cyclin (CYL1)

Organism: Fragaria vesca
Source: MapMan bin assignment (PLAZA 5.0)

Genes assigned to this bin (1):
- FvH4_1g16330

Identifier: 13.1.1.1.10
Parent bin: Cell cycle organisation > cell cycle control > cyclin-dependent regulation > cyclin activities
